Coenzyme metabolism > FMN/FAD biosynthesis > pyrimidine phosphatase (PyrP)
Dioscorea dumetorum, MapMan bin assignment (PLAZA 5.0)

Identifier: 7.10.6
Parent bin: Coenzyme metabolism > FMN/FAD biosynthesis

Genes assigned to this bin (2):
- DDU407G0528
- DDU914G0270
